Acetyl-CoA biosynthesis in Novilysobacter ciconiae

Class: Metabolic intermediate biosynthesis. Proteins placed by automatic annotation (unreviewed entries).

Sub-pathway: acetyl-CoA from acetate
Step 1 of 2: acetate kinase (EC 2.7.2.1). Genes: ackA (INQ41_05340, A0A7S6UHK4), ackA (INQ41_06740, A0A7S6ZRE9)
  acetate + ATP = acetyl phosphate + ADP [RHEA:11352]
